Lipoprotein biosynthesis (diacylglyceryl transfer) in Palleronia caenipelagi

Class: Protein modification. Proteins placed by automatic annotation (unreviewed entries).

Member: phosphatidylglycerol--prolipoprotein diacylglyceryl transferase (EC 2.5.1.145). Genes: lgt (FEV53_02855, A0A547Q9Q0)
  L-cysteinyl-[prolipoprotein] + a 1,2-diacyl-sn-glycero-3-phospho-(1'-sn-glycerol) = an S-1,2-diacyl-sn-glyceryl-L-cysteinyl-[prolipoprotein] + sn-glycerol 1-phosphate + H(+) [RHEA:56712]
